2-deoxy-D-ribose 1-phosphate degradation in Staphylococcus saccharolyticus

Class: Carbohydrate degradation. Proteins placed by automatic annotation (unreviewed entries).

Sub-pathway: D-glyceraldehyde 3-phosphate and acetaldehyde from 2-deoxy-alpha-D-ribose 1-phosphate
Step 2 of 2: deoxyribose-phosphate aldolase (EC 4.1.2.4). Genes: deoC2 (NCTC11807_00934, A0A380H0B0)
  2-deoxy-D-ribose 5-phosphate = D-glyceraldehyde 3-phosphate + acetaldehyde [RHEA:12821]
